Detoxification

Organism: Oryza nivara
Source: Plant Reactome R-ONI-9613003

Inferred computationally, by protein orthology, from the curated rice pathway; names of forms and residue numbers follow that pathway's proteins.

Part of: Metabolism and regulation
Child pathways:
- Reactive oxygen species (ROS) homeostasis

Genes (sub-pathways included) (13): ONIVA01G16570, ONIVA01G23910, ONIVA01G34270, ONIVA03G14380, ONIVA03G18440, ONIVA05G12300, ONIVA06G01390, ONIVA06G03810, ONIVA07G23440, ONIVA08G22140, ONIVA08G25870, ONIVA08G26770, ONIVA09G11900
Oryza sativa Japonica Group genes: CPK13, CPK5, RBOHE, RBOHF